Propanoate degradation in Actinacidiphila oryziradicis

Class: Organic acid metabolism. Proteins placed by automatic annotation (unreviewed entries).

Member: aconitate hydratase (EC 4.2.1.3). Genes: acnA (FCI23_31435, A0A4U0SAT6)
  citrate = D-threo-isocitrate [RHEA:10336]
Member: 3-isopropylmalate dehydratase (EC 4.2.1.33). Genes: leuC (FCI23_10110, A0A4U0SNS7)
  (2R,3S)-3-isopropylmalate = (2S)-2-isopropylmalate [RHEA:32287]
